Transport, extracellular in Lachnospiraceae nov ERR2230057 (part 1 of 2)
Subsystem of AGORA2 Lachnospiraceae nov ERR2230057, a genome-scale metabolic model of Lachnospiraceae nov ERR2230057, version 2.01. It holds 116 reactions and 120 genes.
Reactions are grouped by the subsystem they have in other AGORA2 strains.

reaction | equation | compartment | EC | gene rule | PMID
ACALDt: Acetaldehyde Reversible Transport | Acetaldehyde [extracellular] ⇌ Acetaldehyde [cytoplasm] | several | - | - | -
ACGApts: N-Acetyl-D-glucosamine transport via PEP:Pyr PTS | N-acetyl-D-glucosamine [extracellular] + Phosphoenolpyruvate [cytoplasm] → N-acetyl-D-glucosamine 6-phosphate(2-) [cytoplasm] + Pyruvate [cytoplasm] | several | 2.7.1.69 | unknown gene and ERR2230057.contigs.RAST.CDS.2123 and unknown gene and (ERR2230057.contigs.RAST.CDS.2123 or ERR2230057.contigs.RAST.CDS.306) | -
ACtr: acetate transporter | Acetate [extracellular] ⇌ Acetate [cytoplasm] | several | - | - | -
ADOCBLabc: Adenosylcobalamin transport via ABC system | Adenosylcobalamin [extracellular] + ATP [cytoplasm] + Water [cytoplasm] → Adenosylcobalamin [cytoplasm] + ADP [cytoplasm] + proton [cytoplasm] + hydrogenphosphate [cytoplasm] | several | - | ERR2230057.contigs.RAST.CDS.2836 and ERR2230057.contigs.RAST.CDS.2834 and ERR2230057.contigs.RAST.CDS.2835 | -
ALAASPabc: L-alanyl-L-aspartate transport via ABC system | L-alanyl-L-aspartate [extracellular] + ATP [cytoplasm] + Water [cytoplasm] → ADP [cytoplasm] + L-alanyl-L-aspartate [cytoplasm] + proton [cytoplasm] + hydrogenphosphate [cytoplasm] | several | - | ERR2230057.contigs.RAST.CDS.919 or ERR2230057.contigs.RAST.CDS.3236 or ERR2230057.contigs.RAST.CDS.1466 or ERR2230057.contigs.RAST.CDS.847 or ERR2230057.contigs.RAST.CDS.1415 or ERR2230057.contigs.RAST.CDS.1077 or ERR2230057.contigs.RAST.CDS.946 or ERR2230057.contigs.RAST.CDS.337 or ERR2230057.contigs.RAST.CDS.2706 or ERR2230057.contigs.RAST.CDS.1297 or ERR2230057.contigs.RAST.CDS.1535 or ERR2230057.contigs.RAST.CDS.921 or ERR2230057.contigs.RAST.CDS.335 or ERR2230057.contigs.RAST.CDS.948 or ERR2230057.contigs.RAST.CDS.1533 or ERR2230057.contigs.RAST.CDS.1295 or ERR2230057.contigs.RAST.CDS.2704 or ERR2230057.contigs.RAST.CDS.3238 or ERR2230057.contigs.RAST.CDS.1079 or ERR2230057.contigs.RAST.CDS.1413 or ERR2230057.contigs.RAST.CDS.1294 or ERR2230057.contigs.RAST.CDS.1414 or ERR2230057.contigs.RAST.CDS.1465 or ERR2230057.contigs.RAST.CDS.1296 or ERR2230057.contigs.RAST.CDS.2705 or ERR2230057.contigs.RAST.CDS.1534 or ERR2230057.contigs.RAST.CDS.336 or ERR2230057.contigs.RAST.CDS.3237 or ERR2230057.contigs.RAST.CDS.1078 or ERR2230057.contigs.RAST.CDS.920 or ERR2230057.contigs.RAST.CDS.947 or ERR2230057.contigs.RAST.CDS.846 or ERR2230057.contigs.RAST.CDS.848 or ERR2230057.contigs.RAST.CDS.1531 or ERR2230057.contigs.RAST.CDS.1292 or ERR2230057.contigs.RAST.CDS.333 or ERR2230057.contigs.RAST.CDS.950 or ERR2230057.contigs.RAST.CDS.2898 or ERR2230057.contigs.RAST.CDS.3235 or ERR2230057.contigs.RAST.CDS.2702 or ERR2230057.contigs.RAST.CDS.1035 or ERR2230057.contigs.RAST.CDS.918 or ERR2230057.contigs.RAST.CDS.1462 or ERR2230057.contigs.RAST.CDS.1081 | -
ALAGLNabc: L-alanyl-L-glutamine transport via ABC system | L-alanyl-L-glutamine [extracellular] + ATP [cytoplasm] + Water [cytoplasm] → ADP [cytoplasm] + L-alanyl-L-glutamine [cytoplasm] + proton [cytoplasm] + hydrogenphosphate [cytoplasm] | several | - | ERR2230057.contigs.RAST.CDS.1466 or ERR2230057.contigs.RAST.CDS.1415 or ERR2230057.contigs.RAST.CDS.847 or ERR2230057.contigs.RAST.CDS.919 or ERR2230057.contigs.RAST.CDS.3236 or ERR2230057.contigs.RAST.CDS.1535 or ERR2230057.contigs.RAST.CDS.2706 or ERR2230057.contigs.RAST.CDS.1297 or ERR2230057.contigs.RAST.CDS.337 or ERR2230057.contigs.RAST.CDS.1077 or ERR2230057.contigs.RAST.CDS.946 or ERR2230057.contigs.RAST.CDS.3238 or ERR2230057.contigs.RAST.CDS.2704 or ERR2230057.contigs.RAST.CDS.1295 or ERR2230057.contigs.RAST.CDS.1533 or ERR2230057.contigs.RAST.CDS.335 or ERR2230057.contigs.RAST.CDS.948 or ERR2230057.contigs.RAST.CDS.921 or ERR2230057.contigs.RAST.CDS.1294 or ERR2230057.contigs.RAST.CDS.1413 or ERR2230057.contigs.RAST.CDS.1079 or ERR2230057.contigs.RAST.CDS.1296 or ERR2230057.contigs.RAST.CDS.1465 or ERR2230057.contigs.RAST.CDS.1414 or ERR2230057.contigs.RAST.CDS.846 or ERR2230057.contigs.RAST.CDS.947 or ERR2230057.contigs.RAST.CDS.920 or ERR2230057.contigs.RAST.CDS.1078 or ERR2230057.contigs.RAST.CDS.3237 or ERR2230057.contigs.RAST.CDS.1534 or ERR2230057.contigs.RAST.CDS.336 or ERR2230057.contigs.RAST.CDS.2705 or ERR2230057.contigs.RAST.CDS.848 or ERR2230057.contigs.RAST.CDS.3235 or ERR2230057.contigs.RAST.CDS.950 or ERR2230057.contigs.RAST.CDS.2898 or ERR2230057.contigs.RAST.CDS.333 or ERR2230057.contigs.RAST.CDS.1292 or ERR2230057.contigs.RAST.CDS.1531 or ERR2230057.contigs.RAST.CDS.1081 or ERR2230057.contigs.RAST.CDS.1462 or ERR2230057.contigs.RAST.CDS.918 or ERR2230057.contigs.RAST.CDS.1035 or ERR2230057.contigs.RAST.CDS.2702 | -
ALAGLUabc: L-alanyl-L-glutamate transport via ABC system | L-alanyl-L-glutamate [extracellular] + ATP [cytoplasm] + Water [cytoplasm] → ADP [cytoplasm] + L-alanyl-L-glutamate [cytoplasm] + proton [cytoplasm] + hydrogenphosphate [cytoplasm] | several | - | ERR2230057.contigs.RAST.CDS.1297 or ERR2230057.contigs.RAST.CDS.2706 or ERR2230057.contigs.RAST.CDS.1535 or ERR2230057.contigs.RAST.CDS.1077 or ERR2230057.contigs.RAST.CDS.946 or ERR2230057.contigs.RAST.CDS.337 or ERR2230057.contigs.RAST.CDS.1415 or ERR2230057.contigs.RAST.CDS.847 or ERR2230057.contigs.RAST.CDS.1466 or ERR2230057.contigs.RAST.CDS.3236 or ERR2230057.contigs.RAST.CDS.919 or ERR2230057.contigs.RAST.CDS.1295 or ERR2230057.contigs.RAST.CDS.1533 or ERR2230057.contigs.RAST.CDS.3238 or ERR2230057.contigs.RAST.CDS.2704 or ERR2230057.contigs.RAST.CDS.921 or ERR2230057.contigs.RAST.CDS.948 or ERR2230057.contigs.RAST.CDS.335 or ERR2230057.contigs.RAST.CDS.1294 or ERR2230057.contigs.RAST.CDS.1413 or ERR2230057.contigs.RAST.CDS.1079 or ERR2230057.contigs.RAST.CDS.1465 or ERR2230057.contigs.RAST.CDS.1296 or ERR2230057.contigs.RAST.CDS.1414 or ERR2230057.contigs.RAST.CDS.947 or ERR2230057.contigs.RAST.CDS.1078 or ERR2230057.contigs.RAST.CDS.920 or ERR2230057.contigs.RAST.CDS.846 or ERR2230057.contigs.RAST.CDS.1534 or ERR2230057.contigs.RAST.CDS.336 or ERR2230057.contigs.RAST.CDS.2705 or ERR2230057.contigs.RAST.CDS.3237 or ERR2230057.contigs.RAST.CDS.848 or ERR2230057.contigs.RAST.CDS.2702 or ERR2230057.contigs.RAST.CDS.1035 or ERR2230057.contigs.RAST.CDS.918 or ERR2230057.contigs.RAST.CDS.1081 or ERR2230057.contigs.RAST.CDS.1462 or ERR2230057.contigs.RAST.CDS.1531 or ERR2230057.contigs.RAST.CDS.1292 or ERR2230057.contigs.RAST.CDS.333 or ERR2230057.contigs.RAST.CDS.950 or ERR2230057.contigs.RAST.CDS.2898 or ERR2230057.contigs.RAST.CDS.3235 | -
ALAGLYabc: L-alanylglycine transport via ABC system | L-alanylglycine [extracellular] + ATP [cytoplasm] + Water [cytoplasm] → ADP [cytoplasm] + L-alanylglycine [cytoplasm] + proton [cytoplasm] + hydrogenphosphate [cytoplasm] | several | - | ERR2230057.contigs.RAST.CDS.1077 or ERR2230057.contigs.RAST.CDS.946 or ERR2230057.contigs.RAST.CDS.337 or ERR2230057.contigs.RAST.CDS.2706 or ERR2230057.contigs.RAST.CDS.1297 or ERR2230057.contigs.RAST.CDS.1535 or ERR2230057.contigs.RAST.CDS.919 or ERR2230057.contigs.RAST.CDS.3236 or ERR2230057.contigs.RAST.CDS.1466 or ERR2230057.contigs.RAST.CDS.1415 or ERR2230057.contigs.RAST.CDS.847 or ERR2230057.contigs.RAST.CDS.2704 or ERR2230057.contigs.RAST.CDS.3238 or ERR2230057.contigs.RAST.CDS.1533 or ERR2230057.contigs.RAST.CDS.1295 or ERR2230057.contigs.RAST.CDS.335 or ERR2230057.contigs.RAST.CDS.948 or ERR2230057.contigs.RAST.CDS.921 or ERR2230057.contigs.RAST.CDS.1413 or ERR2230057.contigs.RAST.CDS.1294 or ERR2230057.contigs.RAST.CDS.1079 or ERR2230057.contigs.RAST.CDS.1296 or ERR2230057.contigs.RAST.CDS.1465 or ERR2230057.contigs.RAST.CDS.1414 or ERR2230057.contigs.RAST.CDS.846 or ERR2230057.contigs.RAST.CDS.947 or ERR2230057.contigs.RAST.CDS.1078 or ERR2230057.contigs.RAST.CDS.920 or ERR2230057.contigs.RAST.CDS.3237 or ERR2230057.contigs.RAST.CDS.336 or ERR2230057.contigs.RAST.CDS.1534 or ERR2230057.contigs.RAST.CDS.2705 or ERR2230057.contigs.RAST.CDS.848 or ERR2230057.contigs.RAST.CDS.918 or ERR2230057.contigs.RAST.CDS.1081 or ERR2230057.contigs.RAST.CDS.1462 or ERR2230057.contigs.RAST.CDS.2702 or ERR2230057.contigs.RAST.CDS.1035 or ERR2230057.contigs.RAST.CDS.950 or ERR2230057.contigs.RAST.CDS.2898 or ERR2230057.contigs.RAST.CDS.3235 or ERR2230057.contigs.RAST.CDS.1531 or ERR2230057.contigs.RAST.CDS.1292 or ERR2230057.contigs.RAST.CDS.333 | -
ALAHISabc: L-alanyl-L-histidine transport via ABC system | L-alanyl-L-histidine [extracellular] + ATP [cytoplasm] + Water [cytoplasm] → ADP [cytoplasm] + L-alanyl-L-histidine [cytoplasm] + proton [cytoplasm] + hydrogenphosphate [cytoplasm] | several | - | ERR2230057.contigs.RAST.CDS.337 or ERR2230057.contigs.RAST.CDS.946 or ERR2230057.contigs.RAST.CDS.1077 or ERR2230057.contigs.RAST.CDS.1535 or ERR2230057.contigs.RAST.CDS.2706 or ERR2230057.contigs.RAST.CDS.1297 or ERR2230057.contigs.RAST.CDS.919 or ERR2230057.contigs.RAST.CDS.3236 or ERR2230057.contigs.RAST.CDS.1466 or ERR2230057.contigs.RAST.CDS.1415 or ERR2230057.contigs.RAST.CDS.847 or ERR2230057.contigs.RAST.CDS.1413 or ERR2230057.contigs.RAST.CDS.1294 or ERR2230057.contigs.RAST.CDS.1079 or ERR2230057.contigs.RAST.CDS.2704 or ERR2230057.contigs.RAST.CDS.3238 or ERR2230057.contigs.RAST.CDS.1533 or ERR2230057.contigs.RAST.CDS.1295 or ERR2230057.contigs.RAST.CDS.335 or ERR2230057.contigs.RAST.CDS.948 or ERR2230057.contigs.RAST.CDS.921 or ERR2230057.contigs.RAST.CDS.1414 or ERR2230057.contigs.RAST.CDS.1465 or ERR2230057.contigs.RAST.CDS.1296 or ERR2230057.contigs.RAST.CDS.1534 or ERR2230057.contigs.RAST.CDS.336 or ERR2230057.contigs.RAST.CDS.2705 or ERR2230057.contigs.RAST.CDS.3237 or ERR2230057.contigs.RAST.CDS.947 or ERR2230057.contigs.RAST.CDS.920 or ERR2230057.contigs.RAST.CDS.1078 or ERR2230057.contigs.RAST.CDS.846 or ERR2230057.contigs.RAST.CDS.848 or ERR2230057.contigs.RAST.CDS.3235 or ERR2230057.contigs.RAST.CDS.2898 or ERR2230057.contigs.RAST.CDS.950 or ERR2230057.contigs.RAST.CDS.333 or ERR2230057.contigs.RAST.CDS.1292 or ERR2230057.contigs.RAST.CDS.1531 or ERR2230057.contigs.RAST.CDS.1081 or ERR2230057.contigs.RAST.CDS.1462 or ERR2230057.contigs.RAST.CDS.918 or ERR2230057.contigs.RAST.CDS.1035 or ERR2230057.contigs.RAST.CDS.2702 | -
ALALEUabc: L-alanyl-L-leucine transport via ABC system | L-alanyl-L-leucine [extracellular] + ATP [cytoplasm] + Water [cytoplasm] → ADP [cytoplasm] + L-alanyl-L-leucine [cytoplasm] + proton [cytoplasm] + hydrogenphosphate [cytoplasm] | several | - | ERR2230057.contigs.RAST.CDS.337 or ERR2230057.contigs.RAST.CDS.946 or ERR2230057.contigs.RAST.CDS.1077 or ERR2230057.contigs.RAST.CDS.1535 or ERR2230057.contigs.RAST.CDS.1297 or ERR2230057.contigs.RAST.CDS.2706 or ERR2230057.contigs.RAST.CDS.3236 or ERR2230057.contigs.RAST.CDS.919 or ERR2230057.contigs.RAST.CDS.1415 or ERR2230057.contigs.RAST.CDS.847 or ERR2230057.contigs.RAST.CDS.1466 or ERR2230057.contigs.RAST.CDS.1079 or ERR2230057.contigs.RAST.CDS.1413 or ERR2230057.contigs.RAST.CDS.1294 or ERR2230057.contigs.RAST.CDS.335 or ERR2230057.contigs.RAST.CDS.948 or ERR2230057.contigs.RAST.CDS.921 or ERR2230057.contigs.RAST.CDS.2704 or ERR2230057.contigs.RAST.CDS.3238 or ERR2230057.contigs.RAST.CDS.1533 or ERR2230057.contigs.RAST.CDS.1295 or ERR2230057.contigs.RAST.CDS.1534 or ERR2230057.contigs.RAST.CDS.336 or ERR2230057.contigs.RAST.CDS.2705 or ERR2230057.contigs.RAST.CDS.3237 or ERR2230057.contigs.RAST.CDS.947 or ERR2230057.contigs.RAST.CDS.1078 or ERR2230057.contigs.RAST.CDS.920 or ERR2230057.contigs.RAST.CDS.846 or ERR2230057.contigs.RAST.CDS.1414 or ERR2230057.contigs.RAST.CDS.1465 or ERR2230057.contigs.RAST.CDS.1296 or ERR2230057.contigs.RAST.CDS.848 or ERR2230057.contigs.RAST.CDS.3235 or ERR2230057.contigs.RAST.CDS.950 or ERR2230057.contigs.RAST.CDS.2898 or ERR2230057.contigs.RAST.CDS.333 or ERR2230057.contigs.RAST.CDS.1531 or ERR2230057.contigs.RAST.CDS.1292 or ERR2230057.contigs.RAST.CDS.918 or ERR2230057.contigs.RAST.CDS.1462 or ERR2230057.contigs.RAST.CDS.1081 or ERR2230057.contigs.RAST.CDS.1035 or ERR2230057.contigs.RAST.CDS.2702 | -
ALATHRabc: L-alanyl-L-threonine transport via ABC system | L-alanyl-L-threonine [extracellular] + ATP [cytoplasm] + Water [cytoplasm] → ADP [cytoplasm] + L-alanyl-L-threonine [cytoplasm] + proton [cytoplasm] + hydrogenphosphate [cytoplasm] | several | - | ERR2230057.contigs.RAST.CDS.1415 or ERR2230057.contigs.RAST.CDS.847 or ERR2230057.contigs.RAST.CDS.1466 or ERR2230057.contigs.RAST.CDS.3236 or ERR2230057.contigs.RAST.CDS.919 or ERR2230057.contigs.RAST.CDS.1535 or ERR2230057.contigs.RAST.CDS.1297 or ERR2230057.contigs.RAST.CDS.2706 or ERR2230057.contigs.RAST.CDS.337 or ERR2230057.contigs.RAST.CDS.946 or ERR2230057.contigs.RAST.CDS.1077 or ERR2230057.contigs.RAST.CDS.1533 or ERR2230057.contigs.RAST.CDS.1295 or ERR2230057.contigs.RAST.CDS.2704 or ERR2230057.contigs.RAST.CDS.3238 or ERR2230057.contigs.RAST.CDS.921 or ERR2230057.contigs.RAST.CDS.335 or ERR2230057.contigs.RAST.CDS.948 or ERR2230057.contigs.RAST.CDS.1413 or ERR2230057.contigs.RAST.CDS.1294 or ERR2230057.contigs.RAST.CDS.1079 or ERR2230057.contigs.RAST.CDS.1414 or ERR2230057.contigs.RAST.CDS.1296 or ERR2230057.contigs.RAST.CDS.1465 or ERR2230057.contigs.RAST.CDS.3237 or ERR2230057.contigs.RAST.CDS.1534 or ERR2230057.contigs.RAST.CDS.336 or ERR2230057.contigs.RAST.CDS.2705 or ERR2230057.contigs.RAST.CDS.846 or ERR2230057.contigs.RAST.CDS.947 or ERR2230057.contigs.RAST.CDS.920 or ERR2230057.contigs.RAST.CDS.1078 or ERR2230057.contigs.RAST.CDS.848 or ERR2230057.contigs.RAST.CDS.1035 or ERR2230057.contigs.RAST.CDS.2702 or ERR2230057.contigs.RAST.CDS.918 or ERR2230057.contigs.RAST.CDS.1081 or ERR2230057.contigs.RAST.CDS.1462 or ERR2230057.contigs.RAST.CDS.333 or ERR2230057.contigs.RAST.CDS.1531 or ERR2230057.contigs.RAST.CDS.1292 or ERR2230057.contigs.RAST.CDS.3235 or ERR2230057.contigs.RAST.CDS.2898 or ERR2230057.contigs.RAST.CDS.950 | -
ALLTNt2r: Allatoin transport in via proton symport | Allantoin [extracellular] + proton [extracellular] ⇌ Allantoin [cytoplasm] + proton [cytoplasm] | several | - | ERR2230057.contigs.RAST.CDS.841 or ERR2230057.contigs.RAST.CDS.457 | -
ARBTpts: arbutin transport via PEP:Pyr PTS | Arbutin [extracellular] + Phosphoenolpyruvate [cytoplasm] → Arbutin 6-phosphate [cytoplasm] + Pyruvate [cytoplasm] | several | - | unknown gene and ERR2230057.contigs.RAST.CDS.2123 and unknown gene and (ERR2230057.contigs.RAST.CDS.2123 or ERR2230057.contigs.RAST.CDS.306) and unknown gene | -
ARBabc: L-arabinose transport via ABC system | L-arabinose [extracellular] + ATP [cytoplasm] + Water [cytoplasm] → ADP [cytoplasm] + L-arabinose [cytoplasm] + proton [cytoplasm] + hydrogenphosphate [cytoplasm] | several | 3.6.3.17 | (ERR2230057.contigs.RAST.CDS.348 and ERR2230057.contigs.RAST.CDS.346 and ERR2230057.contigs.RAST.CDS.347) or ERR2230057.contigs.RAST.CDS.83 or ERR2230057.contigs.RAST.CDS.931 or ERR2230057.contigs.RAST.CDS.945 or (unknown gene and ERR2230057.contigs.RAST.CDS.451 and unknown gene) | -
ARSENBt2: arsenobetaine transport in via proton symport | Arsenobetaine [extracellular] + proton [extracellular] ⇌ Arsenobetaine [cytoplasm] + proton [cytoplasm] | several | - | ERR2230057.contigs.RAST.CDS.478 | -
BTNabc: Biotin transport via ABC system | ATP [cytoplasm] + Biotin [extracellular] + Water [cytoplasm] → ADP [cytoplasm] + Biotin [cytoplasm] + proton [cytoplasm] + hydrogenphosphate [cytoplasm] | several | - | ERR2230057.contigs.RAST.CDS.1708 | -
BUTSO3abc: butanesulfonate transport via ABC system | ATP [cytoplasm] + butanesulfonate [extracellular] + Water [cytoplasm] → ADP [cytoplasm] + butanesulfonate [cytoplasm] + proton [cytoplasm] + hydrogenphosphate [cytoplasm] | several | - | ERR2230057.contigs.RAST.CDS.1340 and unknown genes | -
CAt4i: Calcium transport via proton antiport, irreversible | calcium(2+) [extracellular] + proton [cytoplasm] → calcium(2+) [cytoplasm] + proton [extracellular] | several | - | - | -
CBL1abc: Cob(1)alamin transport via ABC system | ATP [cytoplasm] + Cob(I)alamin [extracellular] + Water [cytoplasm] → ADP [cytoplasm] + Cob(I)alamin [cytoplasm] + proton [cytoplasm] + hydrogenphosphate [cytoplasm] | several | 3.6.3.33 | ERR2230057.contigs.RAST.CDS.2836 and unknown gene and ERR2230057.contigs.RAST.CDS.2834 and ERR2230057.contigs.RAST.CDS.2835 | -
CBL2abc: Cob(II)alamin transport via ABC system | ATP [cytoplasm] + Cob(II)alamin [extracellular] + Water [cytoplasm] → ADP [cytoplasm] + Cob(II)alamin [cytoplasm] + proton [cytoplasm] + hydrogenphosphate [cytoplasm] | several | - | ERR2230057.contigs.RAST.CDS.2834 and ERR2230057.contigs.RAST.CDS.2836 and ERR2230057.contigs.RAST.CDS.2835 | -
CD2abc1: cadmium transport out via ABC system | ATP [cytoplasm] + Cadmium [cytoplasm] + Water [cytoplasm] → ADP [cytoplasm] + Cadmium [extracellular] + proton [cytoplasm] + hydrogenphosphate [cytoplasm] | several | 3.6.3.3, 3.6.3.46 | ERR2230057.contigs.RAST.CDS.208 or ERR2230057.contigs.RAST.CDS.1328 or ERR2230057.contigs.RAST.CDS.1776 or ERR2230057.contigs.RAST.CDS.1327 or ERR2230057.contigs.RAST.CDS.1324 | -
CELBpts: cellobiose transport via PEPPyr PTS | cellobiose [extracellular] + Phosphoenolpyruvate [cytoplasm] → 6-Phospho-beta-D-glucosyl-(1,4)-D-glucose [cytoplasm] + Pyruvate [cytoplasm] | several | - | (ERR2230057.contigs.RAST.CDS.1202 and ERR2230057.contigs.RAST.CDS.1203) or ERR2230057.contigs.RAST.CDS.1201 | -
CGLYabc: L-cysteinylglycine transport via ABC system | ATP [cytoplasm] + L-cysteinylglycine [extracellular] + Water [cytoplasm] → ADP [cytoplasm] + L-cysteinylglycine [cytoplasm] + proton [cytoplasm] + hydrogenphosphate [cytoplasm] | several | - | ERR2230057.contigs.RAST.CDS.1415 or ERR2230057.contigs.RAST.CDS.847 or ERR2230057.contigs.RAST.CDS.1466 or ERR2230057.contigs.RAST.CDS.3236 or ERR2230057.contigs.RAST.CDS.919 or ERR2230057.contigs.RAST.CDS.1535 or ERR2230057.contigs.RAST.CDS.1297 or ERR2230057.contigs.RAST.CDS.2706 or ERR2230057.contigs.RAST.CDS.337 or ERR2230057.contigs.RAST.CDS.946 or ERR2230057.contigs.RAST.CDS.1077 or ERR2230057.contigs.RAST.CDS.1079 or ERR2230057.contigs.RAST.CDS.1294 or ERR2230057.contigs.RAST.CDS.1413 or ERR2230057.contigs.RAST.CDS.948 or ERR2230057.contigs.RAST.CDS.335 or ERR2230057.contigs.RAST.CDS.921 or ERR2230057.contigs.RAST.CDS.3238 or ERR2230057.contigs.RAST.CDS.2704 or ERR2230057.contigs.RAST.CDS.1295 or ERR2230057.contigs.RAST.CDS.1533 or ERR2230057.contigs.RAST.CDS.1414 or ERR2230057.contigs.RAST.CDS.1296 or ERR2230057.contigs.RAST.CDS.1465 or ERR2230057.contigs.RAST.CDS.3237 or ERR2230057.contigs.RAST.CDS.336 or ERR2230057.contigs.RAST.CDS.1534 or ERR2230057.contigs.RAST.CDS.2705 or ERR2230057.contigs.RAST.CDS.846 or ERR2230057.contigs.RAST.CDS.947 or ERR2230057.contigs.RAST.CDS.920 or ERR2230057.contigs.RAST.CDS.1078 or ERR2230057.contigs.RAST.CDS.848 or ERR2230057.contigs.RAST.CDS.333 or ERR2230057.contigs.RAST.CDS.1531 or ERR2230057.contigs.RAST.CDS.1292 or ERR2230057.contigs.RAST.CDS.3235 or ERR2230057.contigs.RAST.CDS.950 or ERR2230057.contigs.RAST.CDS.2898 or ERR2230057.contigs.RAST.CDS.1035 or ERR2230057.contigs.RAST.CDS.2702 or ERR2230057.contigs.RAST.CDS.918 or ERR2230057.contigs.RAST.CDS.1462 or ERR2230057.contigs.RAST.CDS.1081 | -
CO2t: CO2 Transporter via Diffusion | Carbon dioxide [extracellular] ⇌ Carbon dioxide [cytoplasm] | several | - | - | -
COBALTt5: cobalt transport in/out via permease (no H+) | Co2+ [cytoplasm] ⇌ Co2+ [extracellular] | several | - | ERR2230057.contigs.RAST.CDS.896 | -
CRO4t3: chromate transport out via proton antiport | chromate [cytoplasm] + proton [extracellular] ⇌ chromate [extracellular] + proton [cytoplasm] | several | - | ERR2230057.contigs.RAST.CDS.3072 | -
CSNt2: cytosine transport in via proton symport | cytosine [extracellular] + proton [extracellular] → cytosine [cytoplasm] + proton [cytoplasm] | several | - | ERR2230057.contigs.RAST.CDS.457 or ERR2230057.contigs.RAST.CDS.841 | -
DAPabc: M-diaminopimelic acid ABC transport | meso-2,6-Diaminoheptanedioate [extracellular] + ATP [cytoplasm] + Water [cytoplasm] → meso-2,6-Diaminoheptanedioate [cytoplasm] + ADP [cytoplasm] + proton [cytoplasm] + hydrogenphosphate [cytoplasm] | several | - | - | -
DDGLCNt2r: 2-dehydro-3-deoxy-D-gluconate transport via proton symport, reversible | 2-Dehydro-3-deoxy-D-gluconate [extracellular] + proton [extracellular] ⇌ 2-Dehydro-3-deoxy-D-gluconate [cytoplasm] + proton [cytoplasm] | several | - | ERR2230057.contigs.RAST.CDS.1878 or ERR2230057.contigs.RAST.CDS.831 | -
DEXTRINabc: Dextrin uptake via ABC transporter | ATP [cytoplasm] + Dextrin [extracellular] + Water [cytoplasm] → ADP [cytoplasm] + Dextrin [cytoplasm] + proton [cytoplasm] + hydrogenphosphate [cytoplasm] | several | - | - | -
DRIBabc: Deoxyribose transport via ABC system | ATP [cytoplasm] + 2-deoxy-D-ribose [extracellular] + Water [cytoplasm] → ADP [cytoplasm] + 2-deoxy-D-ribose [cytoplasm] + proton [cytoplasm] + hydrogenphosphate [cytoplasm] | several | - | (ERR2230057.contigs.RAST.CDS.2888 or ERR2230057.contigs.RAST.CDS.119) and (ERR2230057.contigs.RAST.CDS.120 or ERR2230057.contigs.RAST.CDS.2865 or ERR2230057.contigs.RAST.CDS.2889) and unknown genes | -
ETHSO3abc: ethanesulfonate transport via ABC system | ATP [cytoplasm] + ethanesulfonate [extracellular] + Water [cytoplasm] → ADP [cytoplasm] + ethanesulfonate [cytoplasm] + proton [cytoplasm] + hydrogenphosphate [cytoplasm] | several | - | unknown genes and ERR2230057.contigs.RAST.CDS.1340 | -
ETOHt2r: ethanol reversible transport via proton symport | Ethanol [extracellular] + proton [extracellular] ⇌ Ethanol [cytoplasm] + proton [cytoplasm] | several | - | - | -
FE2abc: iron (II) transport via ABC system | ATP [cytoplasm] + Fe2+ [extracellular] + Water [cytoplasm] → ADP [cytoplasm] + Fe2+ [cytoplasm] + proton [cytoplasm] + hydrogenphosphate [cytoplasm] | several | - | ERR2230057.contigs.RAST.CDS.2159 or ERR2230057.contigs.RAST.CDS.977 | -
FE3abc: iron (III) transport via ABC system | ATP [cytoplasm] + Fe3+ [extracellular] + Water [cytoplasm] → ADP [cytoplasm] + Fe3+ [cytoplasm] + proton [cytoplasm] + hydrogenphosphate [cytoplasm] | several | 3.6.3.30 | - | -
FOLt: Folate Transport via Proton Symport | Folate [extracellular] + proton [extracellular] ⇌ Folate [cytoplasm] + proton [cytoplasm] | several | - | - | -
FORt: formate transport via diffusion | Formate [extracellular] ⇌ Formate [cytoplasm] | several | - | - | -
FRUpts: D-fructose transport via PEP:Pyr PTS | D-Fructose [extracellular] + Phosphoenolpyruvate [cytoplasm] → D-Fructose 1-phosphate [cytoplasm] + Pyruvate [cytoplasm] | several | - | ERR2230057.contigs.RAST.CDS.2010 and ERR2230057.contigs.RAST.CDS.2123 and ERR2230057.contigs.RAST.CDS.2010 and (ERR2230057.contigs.RAST.CDS.2123 or ERR2230057.contigs.RAST.CDS.306) and ERR2230057.contigs.RAST.CDS.2010 | -
GALTpts: Galactitol transport via PEP:Pyr PTS | galactitol [extracellular] + Phosphoenolpyruvate [cytoplasm] → Galactitol 1-phosphate [cytoplasm] + Pyruvate [cytoplasm] | several | - | (ERR2230057.contigs.RAST.CDS.2123 or ERR2230057.contigs.RAST.CDS.306) and unknown genes and ERR2230057.contigs.RAST.CDS.2123 | -
GALabc: D-galactose transport via ABC system | ATP [cytoplasm] + D-Galactose [extracellular] + Water [cytoplasm] → ADP [cytoplasm] + D-Galactose [cytoplasm] + proton [cytoplasm] + hydrogenphosphate [cytoplasm] | several | 3.6.3.17 | - | -
GAMpts: D-glucosamine transport via PEP:Pyr PTS | D-Glucosamine [extracellular] + Phosphoenolpyruvate [cytoplasm] → D-Glucosamine 6-phosphate [cytoplasm] + Pyruvate [cytoplasm] | several | - | ERR2230057.contigs.RAST.CDS.2123 and (ERR2230057.contigs.RAST.CDS.306 or ERR2230057.contigs.RAST.CDS.2123) | -
GLCabc: D-glucose transport via ABC system | ATP [cytoplasm] + D-glucose [extracellular] + Water [cytoplasm] → ADP [cytoplasm] + D-glucose [cytoplasm] + proton [cytoplasm] + hydrogenphosphate [cytoplasm] | several | 3.6.3.17 | (ERR2230057.contigs.RAST.CDS.346 and ERR2230057.contigs.RAST.CDS.347 and ERR2230057.contigs.RAST.CDS.348) or ERR2230057.contigs.RAST.CDS.83 or ERR2230057.contigs.RAST.CDS.931 or ERR2230057.contigs.RAST.CDS.945 | -
GLCpts: D-glucose transport via PEP:Pyr PTS | D-glucose [extracellular] + Phosphoenolpyruvate [cytoplasm] → D-Glucose 6-phosphate [cytoplasm] + Pyruvate [cytoplasm] | several | - | unknown genes and ERR2230057.contigs.RAST.CDS.2123) or (unknown gene and ERR2230057.contigs.RAST.CDS.2123 and unknown gene and (ERR2230057.contigs.RAST.CDS.306 or ERR2230057.contigs.RAST.CDS.2123) and ERR2230057.contigs.RAST.CDS.2123) or (ERR2230057.contigs.RAST.CDS.2187 and ERR2230057.contigs.RAST.CDS.2187) | -
GLYASNabc: Glycyl-L-asparagine transport via ABC system | ATP [cytoplasm] + Glycyl-L-asparagine [extracellular] + Water [cytoplasm] → ADP [cytoplasm] + Glycyl-L-asparagine [cytoplasm] + proton [cytoplasm] + hydrogenphosphate [cytoplasm] | several | - | ERR2230057.contigs.RAST.CDS.1077 or ERR2230057.contigs.RAST.CDS.946 or ERR2230057.contigs.RAST.CDS.337 or ERR2230057.contigs.RAST.CDS.1297 or ERR2230057.contigs.RAST.CDS.2706 or ERR2230057.contigs.RAST.CDS.1535 or ERR2230057.contigs.RAST.CDS.3236 or ERR2230057.contigs.RAST.CDS.919 or ERR2230057.contigs.RAST.CDS.1415 or ERR2230057.contigs.RAST.CDS.847 or ERR2230057.contigs.RAST.CDS.1466 or ERR2230057.contigs.RAST.CDS.1079 or ERR2230057.contigs.RAST.CDS.1413 or ERR2230057.contigs.RAST.CDS.1294 or ERR2230057.contigs.RAST.CDS.921 or ERR2230057.contigs.RAST.CDS.948 or ERR2230057.contigs.RAST.CDS.335 or ERR2230057.contigs.RAST.CDS.1533 or ERR2230057.contigs.RAST.CDS.1295 or ERR2230057.contigs.RAST.CDS.2704 or ERR2230057.contigs.RAST.CDS.3238 or ERR2230057.contigs.RAST.CDS.1465 or ERR2230057.contigs.RAST.CDS.1296 or ERR2230057.contigs.RAST.CDS.1414 or ERR2230057.contigs.RAST.CDS.920 or ERR2230057.contigs.RAST.CDS.1078 or ERR2230057.contigs.RAST.CDS.947 or ERR2230057.contigs.RAST.CDS.846 or ERR2230057.contigs.RAST.CDS.2705 or ERR2230057.contigs.RAST.CDS.1534 or ERR2230057.contigs.RAST.CDS.336 or ERR2230057.contigs.RAST.CDS.3237 or ERR2230057.contigs.RAST.CDS.848 or ERR2230057.contigs.RAST.CDS.2702 or ERR2230057.contigs.RAST.CDS.1035 or ERR2230057.contigs.RAST.CDS.918 or ERR2230057.contigs.RAST.CDS.1462 or ERR2230057.contigs.RAST.CDS.1081 or ERR2230057.contigs.RAST.CDS.1531 or ERR2230057.contigs.RAST.CDS.1292 or ERR2230057.contigs.RAST.CDS.333 or ERR2230057.contigs.RAST.CDS.950 or ERR2230057.contigs.RAST.CDS.2898 or ERR2230057.contigs.RAST.CDS.3235 | -
GLYASPabc: Glycyl-L-aspartate transport via ABC system | ATP [cytoplasm] + Glycyl-L-aspartate [extracellular] + Water [cytoplasm] → ADP [cytoplasm] + Glycyl-L-aspartate [cytoplasm] + proton [cytoplasm] + hydrogenphosphate [cytoplasm] | several | - | ERR2230057.contigs.RAST.CDS.847 or ERR2230057.contigs.RAST.CDS.1415 or ERR2230057.contigs.RAST.CDS.1466 or ERR2230057.contigs.RAST.CDS.3236 or ERR2230057.contigs.RAST.CDS.919 or ERR2230057.contigs.RAST.CDS.1535 or ERR2230057.contigs.RAST.CDS.1297 or ERR2230057.contigs.RAST.CDS.2706 or ERR2230057.contigs.RAST.CDS.337 or ERR2230057.contigs.RAST.CDS.946 or ERR2230057.contigs.RAST.CDS.1077 or ERR2230057.contigs.RAST.CDS.1079 or ERR2230057.contigs.RAST.CDS.1294 or ERR2230057.contigs.RAST.CDS.1413 or ERR2230057.contigs.RAST.CDS.948 or ERR2230057.contigs.RAST.CDS.335 or ERR2230057.contigs.RAST.CDS.921 or ERR2230057.contigs.RAST.CDS.3238 or ERR2230057.contigs.RAST.CDS.2704 or ERR2230057.contigs.RAST.CDS.1295 or ERR2230057.contigs.RAST.CDS.1533 or ERR2230057.contigs.RAST.CDS.3237 or ERR2230057.contigs.RAST.CDS.1534 or ERR2230057.contigs.RAST.CDS.336 or ERR2230057.contigs.RAST.CDS.2705 or ERR2230057.contigs.RAST.CDS.846 or ERR2230057.contigs.RAST.CDS.947 or ERR2230057.contigs.RAST.CDS.1078 or ERR2230057.contigs.RAST.CDS.920 or ERR2230057.contigs.RAST.CDS.1414 or ERR2230057.contigs.RAST.CDS.1296 or ERR2230057.contigs.RAST.CDS.1465 or ERR2230057.contigs.RAST.CDS.848 or ERR2230057.contigs.RAST.CDS.1462 or ERR2230057.contigs.RAST.CDS.1081 or ERR2230057.contigs.RAST.CDS.918 or ERR2230057.contigs.RAST.CDS.1035 or ERR2230057.contigs.RAST.CDS.2702 or ERR2230057.contigs.RAST.CDS.3235 or ERR2230057.contigs.RAST.CDS.2898 or ERR2230057.contigs.RAST.CDS.950 or ERR2230057.contigs.RAST.CDS.333 or ERR2230057.contigs.RAST.CDS.1292 or ERR2230057.contigs.RAST.CDS.1531 | -
GLYBt2r: Glycine betaine transport via proton symport, reversible | glycine betaine [extracellular] + proton [extracellular] ⇌ glycine betaine [cytoplasm] + proton [cytoplasm] | several | - | ERR2230057.contigs.RAST.CDS.478 | -
GLYC3Pabc: sn-Glycerol 3-phosphate transport via ABC system | ATP [cytoplasm] + Glycerol 3-phosphate [extracellular] + Water [cytoplasm] → ADP [cytoplasm] + Glycerol 3-phosphate [cytoplasm] + proton [cytoplasm] + hydrogenphosphate [cytoplasm] | several | 3.6.3.20 | ERR2230057.contigs.RAST.CDS.942 or ERR2230057.contigs.RAST.CDS.934 or ERR2230057.contigs.RAST.CDS.943 or ERR2230057.contigs.RAST.CDS.944 | -
GLYCYSabc: Gly-Cys ABC transporter | ATP [cytoplasm] + Gly-Cys [extracellular] + Water [cytoplasm] → ADP [cytoplasm] + Gly-Cys [cytoplasm] + proton [cytoplasm] + hydrogenphosphate [cytoplasm] | several | - | ERR2230057.contigs.RAST.CDS.337 or ERR2230057.contigs.RAST.CDS.1077 or ERR2230057.contigs.RAST.CDS.946 or ERR2230057.contigs.RAST.CDS.1535 or ERR2230057.contigs.RAST.CDS.2706 or ERR2230057.contigs.RAST.CDS.1297 or ERR2230057.contigs.RAST.CDS.919 or ERR2230057.contigs.RAST.CDS.3236 or ERR2230057.contigs.RAST.CDS.1466 or ERR2230057.contigs.RAST.CDS.1415 or ERR2230057.contigs.RAST.CDS.847 or ERR2230057.contigs.RAST.CDS.921 or ERR2230057.contigs.RAST.CDS.948 or ERR2230057.contigs.RAST.CDS.335 or ERR2230057.contigs.RAST.CDS.1295 or ERR2230057.contigs.RAST.CDS.1533 or ERR2230057.contigs.RAST.CDS.3238 or ERR2230057.contigs.RAST.CDS.2704 or ERR2230057.contigs.RAST.CDS.1079 or ERR2230057.contigs.RAST.CDS.1294 or ERR2230057.contigs.RAST.CDS.1413 or ERR2230057.contigs.RAST.CDS.846 or ERR2230057.contigs.RAST.CDS.947 or ERR2230057.contigs.RAST.CDS.920 or ERR2230057.contigs.RAST.CDS.1078 or ERR2230057.contigs.RAST.CDS.3237 or ERR2230057.contigs.RAST.CDS.336 or ERR2230057.contigs.RAST.CDS.1534 or ERR2230057.contigs.RAST.CDS.2705 or ERR2230057.contigs.RAST.CDS.1296 or ERR2230057.contigs.RAST.CDS.1465 or ERR2230057.contigs.RAST.CDS.1414 or ERR2230057.contigs.RAST.CDS.848 or ERR2230057.contigs.RAST.CDS.1081 or ERR2230057.contigs.RAST.CDS.1462 or ERR2230057.contigs.RAST.CDS.918 or ERR2230057.contigs.RAST.CDS.1035 or ERR2230057.contigs.RAST.CDS.2702 or ERR2230057.contigs.RAST.CDS.3235 or ERR2230057.contigs.RAST.CDS.2898 or ERR2230057.contigs.RAST.CDS.950 or ERR2230057.contigs.RAST.CDS.333 or ERR2230057.contigs.RAST.CDS.1292 or ERR2230057.contigs.RAST.CDS.1531 | -
GLYGLNabc: Glycyl-L-glutamine transport via ABC system | ATP [cytoplasm] + Glycyl-L-glutamine [extracellular] + Water [cytoplasm] → ADP [cytoplasm] + Glycyl-L-glutamine [cytoplasm] + proton [cytoplasm] + hydrogenphosphate [cytoplasm] | several | - | ERR2230057.contigs.RAST.CDS.919 or ERR2230057.contigs.RAST.CDS.3236 or ERR2230057.contigs.RAST.CDS.1466 or ERR2230057.contigs.RAST.CDS.847 or ERR2230057.contigs.RAST.CDS.1415 or ERR2230057.contigs.RAST.CDS.1077 or ERR2230057.contigs.RAST.CDS.946 or ERR2230057.contigs.RAST.CDS.337 or ERR2230057.contigs.RAST.CDS.2706 or ERR2230057.contigs.RAST.CDS.1297 or ERR2230057.contigs.RAST.CDS.1535 or ERR2230057.contigs.RAST.CDS.1533 or ERR2230057.contigs.RAST.CDS.1295 or ERR2230057.contigs.RAST.CDS.2704 or ERR2230057.contigs.RAST.CDS.3238 or ERR2230057.contigs.RAST.CDS.921 or ERR2230057.contigs.RAST.CDS.335 or ERR2230057.contigs.RAST.CDS.948 or ERR2230057.contigs.RAST.CDS.1413 or ERR2230057.contigs.RAST.CDS.1294 or ERR2230057.contigs.RAST.CDS.1079 or ERR2230057.contigs.RAST.CDS.1414 or ERR2230057.contigs.RAST.CDS.1465 or ERR2230057.contigs.RAST.CDS.1296 or ERR2230057.contigs.RAST.CDS.336 or ERR2230057.contigs.RAST.CDS.1534 or ERR2230057.contigs.RAST.CDS.2705 or ERR2230057.contigs.RAST.CDS.3237 or ERR2230057.contigs.RAST.CDS.947 or ERR2230057.contigs.RAST.CDS.1078 or ERR2230057.contigs.RAST.CDS.920 or ERR2230057.contigs.RAST.CDS.846 or ERR2230057.contigs.RAST.CDS.848 or ERR2230057.contigs.RAST.CDS.1462 or ERR2230057.contigs.RAST.CDS.1081 or ERR2230057.contigs.RAST.CDS.918 or ERR2230057.contigs.RAST.CDS.1035 or ERR2230057.contigs.RAST.CDS.2702 or ERR2230057.contigs.RAST.CDS.3235 or ERR2230057.contigs.RAST.CDS.2898 or ERR2230057.contigs.RAST.CDS.950 or ERR2230057.contigs.RAST.CDS.333 or ERR2230057.contigs.RAST.CDS.1292 or ERR2230057.contigs.RAST.CDS.1531 | -